Organism: Mycobacterium longobardum. Proteins placed by automatic annotation (unreviewed entries).

Sub-pathway: isopentenyl diphosphate from 1-deoxy-D-xylulose 5-phosphate
Step 1 of 6: 1-deoxy-D-xylulose-5-phosphate reductoisomerase (EC 1.1.1.267). Genes: dxr (AWC16_21670, A0A1X1Y8N8)
  2-C-methyl-D-erythritol 4-phosphate + NADP(+) = 1-deoxy-D-xylulose 5-phosphate + NADPH + H(+) [RHEA:13717]
Step 2 of 6: 2-C-methyl-D-erythritol 4-phosphate cytidylyltransferase (EC 2.7.7.60). Genes: ispD (AWC16_20830, A0A1X1YA63)
  2-C-methyl-D-erythritol 4-phosphate + CTP + H(+) = 4-CDP-2-C-methyl-D-erythritol + diphosphate [RHEA:13429]
Step 3 of 6: 4-(cytidine 5'-diphospho)-2-C-methyl-D-erythritol kinase (EC 2.7.1.148). Genes: ispE (AWC16_05045, A0A1X1YR25)
  4-CDP-2-C-methyl-D-erythritol + ATP = 4-CDP-2-C-methyl-D-erythritol 2-phosphate + ADP + H(+) [RHEA:18437]
Step 4 of 6: 2-C-methyl-D-erythritol 2,4-cyclodiphosphate synthase (EC 4.6.1.12). Genes: ispF (AWC16_20825, A0A1X1Y9W4)
  4-CDP-2-C-methyl-D-erythritol 2-phosphate = 2-C-methyl-D-erythritol 2,4-cyclic diphosphate + CMP [RHEA:23864]
Step 5 of 6: (E)-4-hydroxy-3-methylbut-2-enyl-diphosphate synthase (flavodoxin) (EC 1.17.7.3). Genes: ispG (AWC16_21680, A0A1X1Y8D9)
  (2E)-4-hydroxy-3-methylbut-2-enyl diphosphate + oxidized [flavodoxin] + H2O + 2 H(+) = 2-C-methyl-D-erythritol 2,4-cyclic diphosphate + reduced [flavodoxin] [RHEA:43604]
Step 6 of 6: 4-hydroxy-3-methylbut-2-enyl diphosphate reductase (EC 1.17.7.4). Genes: ispH (AWC16_17830, A0A1X1YDY7)
  dimethylallyl diphosphate + 2 oxidized [2Fe-2S]-[ferredoxin] + H2O = (2E)-4-hydroxy-3-methylbut-2-enyl diphosphate + 2 reduced [2Fe-2S]-[ferredoxin] + 2 H(+) [RHEA:24825]
  isopentenyl diphosphate + 2 oxidized [2Fe-2S]-[ferredoxin] + H2O = (2E)-4-hydroxy-3-methylbut-2-enyl diphosphate + 2 reduced [2Fe-2S]-[ferredoxin] + 2 H(+) [RHEA:24488]

Pathway: isopentenyl diphosphate biosynthesis via DXP pathway (isoprenoid biosynthesis) in Mycobacterium longobardum.
